Organism: Sphingomonas jinjuensis. Proteins placed by automatic annotation (unreviewed entries).

Sub-pathway: L-leucine from 3-methyl-2-oxobutanoate
Step 1 of 4: 2-isopropylmalate synthase (EC 2.3.3.13). Genes: leuA (GGQ80_001307, A0A840FJ95)
  3-methyl-2-oxobutanoate + acetyl-CoA + H2O = (2S)-2-isopropylmalate + CoA + H(+) [RHEA:21524]
Step 2 of 4: 3-isopropylmalate dehydratase (EC 4.2.1.33). Genes: leuC (GGQ80_001218, A0A840FAL0), leuD (GGQ80_001220, A0A840FH60)
  (2R,3S)-3-isopropylmalate = (2S)-2-isopropylmalate [RHEA:32287]
Step 3 of 4: 3-isopropylmalate dehydrogenase (EC 1.1.1.85). Genes: leuB (GGQ80_002483, A0A840FG00)
  (2R,3S)-3-isopropylmalate + NAD(+) = 4-methyl-2-oxopentanoate + CO2 + NADH [RHEA:32271]
Step 4 of 4: branched-chain-amino-acid transaminase (EC 2.6.1.42). Genes: GGQ80_001483 (A0A840FAE6)
  L-valine + 2-oxoglutarate = 3-methyl-2-oxobutanoate + L-glutamate [RHEA:24813]
  L-leucine + 2-oxoglutarate = 4-methyl-2-oxopentanoate + L-glutamate [RHEA:18321]
  L-isoleucine + 2-oxoglutarate = (S)-3-methyl-2-oxopentanoate + L-glutamate [RHEA:24801]

Pathway: L-leucine biosynthesis (amino-acid biosynthesis) in Sphingomonas jinjuensis.
